L-methionine biosynthesis via salvage pathway in Candidatus Riesia pediculischaeffi

Class: Amino-acid biosynthesis. Proteins placed by automatic annotation (unreviewed entries).

Other members. Genes: AOQ87_01725 (A0A1V0HKL1)
